Tetrahydrofolate interconversion in Candidatus Methanomassiliicoccus intestinalis Issoire-Mx1

Class: One-carbon metabolism. Proteins placed by automatic annotation (unreviewed entries).

Member: formate--tetrahydrofolate ligase (EC 6.3.4.3). Genes: fhs (MMINT_00330, R9T4I2)
  (6S)-5,6,7,8-tetrahydrofolate + formate + ATP = (6R)-10-formyltetrahydrofolate + ADP + phosphate [RHEA:20221]
Member: methylenetetrahydrofolate dehydrogenase (NADP(+)) (EC 1.5.1.5); methenyltetrahydrofolate cyclohydrolase (EC 3.5.4.9). Genes: folD (MMINT_16400, R9TBV0)
  (6R)-5,10-methylene-5,6,7,8-tetrahydrofolate + NADP(+) = (6R)-5,10-methenyltetrahydrofolate + NADPH [RHEA:22812]
  (6R)-5,10-methenyltetrahydrofolate + H2O = (6R)-10-formyltetrahydrofolate + H(+) [RHEA:23700]
Other members. Genes: MMINT_00390 (R9T406)
